# Methane metabolism - Caldicellulosiruptor naganoensis
KEGG pathway cnag00680
Organism: Caldicellulosiruptor naganoensis (Prokaryotes > Bacteria > other Bacillota > Caldicellulosiruptor)
The steps and any description are KEGG's general ones. This genome's genes are matched to them by orthology.
Only part of this genome's gene assignments is listed here.
Class: Metabolism > Energy metabolism

## Serine biosynthesis, glycerate-3P => serine (module M00020, partly present)
Step 1: 3-Phospho-D-glycerate => 3-Phosphonooxypyruvate. 3-Phospho-D-glycerate + NAD+ <=> 3-Phosphonooxypyruvate + NADH + H+ (R01513, EC 1.1.1.95). Catalysed by D-3-phosphoglycerate dehydrogenase / 2-oxoglutarate reductase: serA (OTJ99_000652).
Step 2: 3-Phosphonooxypyruvate => O-Phospho-L-serine. Reaction R04173.
Step 3: O-Phospho-L-serine => L-Serine. O-Phospho-L-serine + H2O <=> L-Serine + Orthophosphate (R00582, EC 3.1.3.3). Catalysed by phosphoserine phosphatase: OTJ99_001407.

## Formaldehyde assimilation, ribulose monophosphate pathway (module M00345, partly present)
Step 1: D-Ribulose 5-phosphate + Formaldehyde => D-arabino-Hex-3-ulose 6-phosphate. Reaction R05338.
Step 2: D-arabino-Hex-3-ulose 6-phosphate => D-Fructose 6-phosphate. Reaction R05339.
Step 3: D-Fructose 6-phosphate => D-Fructose 1,6-bisphosphate. ATP + D-Fructose 6-phosphate <=> ADP + D-Fructose 1,6-bisphosphate (R00756, EC 2.7.1.11). Catalysed by 6-phosphofructokinase 1: pfkA (OTJ99_001468); ATP-dependent phosphofructokinase / diphosphate-dependent phosphofructokinase: OTJ99_000887.
Step 4: D-Fructose 1,6-bisphosphate <=> D-Glyceraldehyde 3-phosphate. D-Fructose 1,6-bisphosphate <=> Glycerone phosphate + D-Glyceraldehyde 3-phosphate (R01068, EC 4.1.2.13). Catalysed by fructose-bisphosphate aldolase, class II: fba (OTJ99_000529).

## Further reactions
* Glycine => L-Serine. 5,10-Methylenetetrahydrofolate + Glycine + H2O <=> Tetrahydrofolate + L-Serine (R00945, EC 2.1.2.1). Catalysed by glycine hydroxymethyltransferase: OTJ99_001201.
* 2-Phospho-D-glycerate <=> Phosphoenolpyruvate. 2-Phospho-D-glycerate <=> Phosphoenolpyruvate + H2O (R00658, EC 4.2.1.11). Catalysed by enolase 1/2/3: eno (OTJ99_001318).
* CO2 => Formylmethanofuran. Formylmethanofuran + 2 Oxidized ferredoxin + H2O <=> Methanofuran + 2 Reduced ferredoxin + CO2 + 2 H+ (R03015, EC 1.2.7.12). Catalysed by formylmethanofuran dehydrogenase subunit E: OTJ99_002351.
* Acetate <=> Acetyl phosphate. ATP + Acetate <=> ADP + Acetyl phosphate (R00315, EC 2.7.2.1). Catalysed by acetate kinase: OTJ99_001222.
* Acetyl phosphate <=> Acetyl-CoA. Acetyl-CoA + Orthophosphate <=> CoA + Acetyl phosphate (R00230, EC 2.3.1.8). Catalysed by phosphate acetyltransferase: pta (OTJ99_001221).
* (2R)-O-Phospho-3-sulfolactate => (2R)-3-Sulfolactate. (2R)-O-Phospho-3-sulfolactate + H2O <=> (2R)-3-Sulfolactate + Orthophosphate (R05789, EC 3.1.3.71). Catalysed by 2-phosphosulfolactate phosphatase: OTJ99_002346.
* CO2 <=> CO. CO + H2O + 2 Oxidized ferredoxin <=> CO2 + 2 Reduced ferredoxin + 2 H+ (R07157, EC 1.2.7.4). Catalysed by anaerobic carbon-monoxide dehydrogenase iron sulfur subunit: OTJ99_000736, OTJ99_002180.
* L-Serine => 5,10-Methylenetetrahydromethanopterin. L-Serine + 5,6,7,8-Tetrahydromethanopterin <=> 5,10-Methylenetetrahydromethanopterin + Glycine + H2O (R09099, EC 2.1.2.1). Catalysed by glycine hydroxymethyltransferase: OTJ99_001201.
* 2-Phospho-D-glycerate <=> 3-Phospho-D-glycerate (R01518, EC 5.4.2.12). Catalysed by 2,3-bisphosphoglycerate-independent phosphoglycerate mutase: gpmI (OTJ99_001317).
* Formate => CO2. Formate + NAD+ <=> H+ + CO2 + NADH (R00519, EC 1.17.1.9). Catalysed by formate dehydrogenase major subunit: OTJ99_000391.
* Formylmethanofuran => Formate. Formylmethanofuran + H2O <=> Formate + Methanofuran (R08060, EC 1.2.7.12). Catalysed by formylmethanofuran dehydrogenase subunit E: OTJ99_002351.
* Acetyl-CoA => Pyruvate. 2 Reduced ferredoxin + Acetyl-CoA + CO2 + 2 H+ <=> 2 Oxidized ferredoxin + Pyruvate + CoA (R01196, EC 1.2.7.1). Catalysed by pyruvate ferredoxin oxidoreductase alpha subunit: OTJ99_001020, porA (OTJ99_001814); pyruvate ferredoxin oxidoreductase beta subunit: OTJ99_001813; pyruvate ferredoxin oxidoreductase delta subunit: OTJ99_001815; pyruvate ferredoxin oxidoreductase gamma subunit: OTJ99_001019, OTJ99_001816.
